Organism: Alloyangia pacifica. Proteins placed by automatic annotation (unreviewed entries).

Sub-pathway: betaine aldehyde from choline (cytochrome c reductase route)
Step 1 of 1: choline dehydrogenase (EC 1.1.99.1). Genes: SAMN04488050_102591 (A0A1I6QZU5)
  choline + A = betaine aldehyde + AH2 [RHEA:17433]

Not placed at a step:
Other members. Genes: betI (SAMN04488050_102589, A0A1I6QZT4)

Pathway: betaine biosynthesis via choline pathway (amine and polyamine biosynthesis) in Alloyangia pacifica.
